Thiamine metabolism - Labeo rohita (rohu)
KEGG pathway lroh00730
Organism: Labeo rohita (rohu) (Eukaryotes > Animals > Fishes > Cypriniformes)
Derived from the reference map by orthology, which does not show that the pathway is active here.
Class: Metabolism > Metabolism of cofactors and vitamins

Reactions
- Thiamin monophosphate => Thiamine. Thiamin monophosphate + H2O <=> Thiamine + Orthophosphate (R02135, EC 3.1.3.1, 3.1.3.2). Catalysed by alkaline phosphatase: alpi.1 (127153762), alpi.2 (127154087), alpl (127172832), alp3 (127177440); low molecular weight phosphotyrosine protein phosphatase: acp1 (127155320).
- Thiamine => Thiamin diphosphate. ATP + Thiamine <=> AMP + Thiamin diphosphate (R00619, EC 2.7.6.2). Catalysed by thiamine pyrophosphokinase: tpk1 (127155868).
- Thiamin diphosphate => Thiamin monophosphate. Thiamin diphosphate + H2O <=> Thiamin monophosphate + Orthophosphate (R00615, EC 3.6.1.15). Catalysed by nucleoside-triphosphatase: ntpcr (127175712).
- Thiamin triphosphate => Thiamin diphosphate. Thiamin triphosphate + H2O <=> Thiamin diphosphate + Orthophosphate (R00618, EC 3.6.1.28). Catalysed by thiamine-triphosphatase: thtpa (127155413).
- Thiamin diphosphate => Thiamin triphosphate. Thiamin diphosphate + ADP <=> Thiamin triphosphate + AMP (R11319, EC 2.7.4.3). Catalysed by adenylate kinase: ak5l (127164868), ak8 (127165150), ak1 (127165810), ak4 (127166365), ak5 (127179673), ak7b (127179777), ak2 (127182176).
- [Enzyme]-cysteine + L-Cysteine => [Enzyme]-S-sulfanylcysteine. [Enzyme]-cysteine + L-Cysteine <=> [Enzyme]-S-sulfanylcysteine + L-Alanine (R07460, EC 2.8.1.7). Catalysed by cysteine desulfurase: nfs1 (127173269).
